D-ribose degradation in Lactobacillus hamsteri DSM 5661 = JCM 6256

Class: Carbohydrate metabolism. Proteins placed by automatic annotation (unreviewed entries).

Sub-pathway: D-ribose 5-phosphate from beta-D-ribopyranose
Step 1 of 2: D-ribose pyranase (EC 5.4.99.62). Genes: rbsD (FC39_GL001274, A0A0R1Y7U3)
  beta-D-ribopyranose = beta-D-ribofuranose [RHEA:25432]
Step 2 of 2: ribokinase (EC 2.7.1.15). Genes: rbsK (FC39_GL000794, A0A0R1YDA7), rbsK (FC39_GL001275, A0A0R1YF92)
  D-ribose + ATP = D-ribose 5-phosphate + ADP + H(+) [RHEA:13697]
